# Flavobacterium plurextorum RSG-18

Carbohydrate-active enzymes of this genome, by CAZy family (locus or protein name [GenBank protein]).
Taxonomy ID: 1114867
Lineage: cellular organisms; Bacteria; Pseudomonadati; FCB group; Bacteroidota/Chlorobiota group; Bacteroidota; Flavobacteriia; Flavobacteriales; Flavobacteriaceae; Flavobacterium
Glycoside Hydrolases (GH) in 116 proteins; GlycosylTransferases (GT) in 53 proteins; Polysaccharide Lyases (PL) in 10 proteins; Carbohydrate Esterases (CE) in 16 proteins; Carbohydrate-Binding Modules (CBM) in 18 proteins

GH1
  NLG42_23355 [UUW09024.1]
GH2
  NLG42_19665 [UUW08313.1]
  NLG42_18440 [UUW08074.1]
  NLG42_23235 [UUW09000.1]
  NLG42_18305 [UUW08047.1]
  NLG42_17915 [UUW07972.1]
  NLG42_18815 [UUW08146.1]
GH2+CBMnc+CBM97
  NLG42_18310 [UUW08048.1]
GH3
  NLG42_10865 [UUW11286.1]
  NLG42_07545 [UUW10657.1]
  NLG42_14480 (BglX) [UUW07311.1]
  NLG42_17905 [UUW07970.1]
  NLG42_17825 [UUW07954.1]
  NLG42_19740 [UUW08328.1]
  NLG42_23175 [UUW08988.1]
  NLG42_17080 [UUW07808.1]
GH5+CBM6
  NLG42_07530 [UUW10654.1]
GH10
  NLG42_10325 [UUW11183.1]
GH10+CBM4
  NLG42_10380 [UUW11194.1]
GH13
  NLG42_13425 [UUW07104.1]
  NLG42_06700 [UUW10491.1]
  NLG42_21230 [UUW08614.1]
  NLG42_06705 [UUW10492.1]
GH16
  NLG42_12675 [UUW06959.1]
GH18
  NLG42_22790 [UUW08914.1]
GH18+CE4+GT2
  NLG42_00865 [UUW09374.1]
GH20
  NLG42_08840 [UUW10907.1]
  NLG42_03295 [UUW09828.1]
  NLG42_17770 [UUW07943.1]
  NLG42_20930 [UUW08555.1]
  NLG42_17980 [UUW07985.1]
  NLG42_17765 [UUW07942.1]
GH23+CBM50+CBM50+CBM50
  NLG42_04525 [UUW10068.1]
GH25
  NLG42_01400 [UUW09467.1]
GH27
  NLG42_20885 [UUW08547.1]
GH28
  NLG42_18505 [UUW08087.1]
  NLG42_18940 [UUW08171.1]
  NLG42_18890 [UUW08161.1]
  NLG42_18370 [UUW08060.1]
  NLG42_18830 [UUW08149.1]
GH29
  NLG42_17965 [UUW07982.1]
  NLG42_17910 [UUW07971.1]
  NLG42_17960 [UUW07981.1]
  NLG42_17975 [UUW07984.1]
  NLG42_17935 [UUW07976.1]
  NLG42_17870 [UUW07963.1]
GH30
  NLG42_07520 [UUW10652.1]
  NLG42_07525 [UUW10653.1]
  NLG42_07540 [UUW10656.1]
GH31
  NLG42_14980 [UUW07403.1]
  NLG42_16170 [UUW07636.1]
GH33
  NLG42_18065 [UUW08002.1]
  NLG42_02460 [UUW09667.1]
  NLG42_18325 [UUW08051.1]
GH35
  NLG42_12340 [UUW11573.1]
  NLG42_10385 [UUW11195.1]
GH36
  NLG42_23070 [UUW08969.1]
GH42
  NLG42_09025 [UUW10943.1]
GH43
  NLG42_10335 [UUW11185.1]
  NLG42_18365 [UUW08059.1]
GH43+CBM32
  NLG42_14490 [UUW07313.1]
GH43+CBM91
  NLG42_10340 [UUW11186.1]
  NLG42_18900 [UUW08163.1]
GH63
  NLG42_09030 [UUW10944.1]
GH65
  NLG42_16180 [UUW07638.1]
  NLG42_20465 [UUW08466.1]
  NLG42_06715 [UUW10494.1]
GH66
  NLG42_16165 [UUW07635.1]
GH67
  NLG42_10305 [UUW11180.1]
GH73+CBM50
  NLG42_09870 [UUW11103.1]
GH78
  NLG42_18455 [UUW08077.1]
  NLG42_18355 [UUW08057.1]
  NLG42_18330 [UUW08052.1]
GH88
  NLG42_12560 [UUW06936.1]
  NLG42_15410 [UUW07488.1]
GH92
  NLG42_23225 [UUW08998.1]
  NLG42_17820 [UUW07953.1]
  NLG42_17970 [UUW07983.1]
  NLG42_23230 [UUW08999.1]
  NLG42_17835 [UUW07956.1]
GH95
  NLG42_17790 [UUW07947.1]
  NLG42_18345 [UUW08055.1]
GH97
  NLG42_16175 [UUW07637.1]
  NLG42_19200 [UUW08223.1]
  NLG42_06710 [UUW10493.1]
  NLG42_23260 [UUW09005.1]
  NLG42_20470 [UUW08467.1]
GH99
  NLG42_19205 [UUW08224.1]
GH105
  NLG42_18905 [UUW08164.1]
  NLG42_18870 [UUW08157.1]
  NLG42_18915 [UUW08166.1]
  NLG42_18910 [UUW08165.1]
GH106
  NLG42_18865 [UUW08156.1]
  NLG42_19735 [UUW08327.1]
  NLG42_19720 [UUW08324.1]
  NLG42_18435 [UUW08073.1]
GH109
  NLG42_12345 [UUW11619.1]
GH110
  NLG42_12370 [UUW11578.1]
GH115
  NLG42_10320 [UUW11182.1]
GH117
  NLG42_18845 [UUW08152.1]
GH125
  NLG42_23220 [UUW08997.1]
GH127
  NLG42_18415 [UUW08069.1]
GH130
  NLG42_13430 [UUW07105.1]
  NLG42_00765 [UUW09354.1]
  NLG42_17995 [UUW07988.1]
GH137
  NLG42_18445 [UUW08075.1]
GH138
  NLG42_18315 [UUW08049.1]
GH139
  NLG42_18425 [UUW08071.1]
GH140
  NLG42_18375 [UUW08061.1]
GH141
  NLG42_18500 [UUW08086.1]
GH142
  NLG42_18340 [UUW08054.1]
GH143
  NLG42_18360 [UUW08058.1]
GH144
  NLG42_14470 [UUW07309.1]
GH171
  NLG42_23160 [UUW08985.1]
GT2
  NLG42_11745 [UUW11454.1]
  NLG42_11725 [UUW11450.1]
  NLG42_14755 [UUW07366.1]
  NLG42_13065 [UUW07034.1]
  NLG42_13055 [UUW07032.1]
  NLG42_01545 [UUW09495.1]
  NLG42_16595 [UUW07713.1]
  NLG42_01565 [UUW09499.1]
  NLG42_01530 (fragment) [UUW09492.1]
  NLG42_24000 [UUW09148.1]
  NLG42_01465 [UUW09479.1]
  NLG42_06595 [UUW10470.1]
  NLG42_02680 [UUW09711.1]
  NLG42_02060 [UUW09594.1]
  NLG42_01470 [UUW09480.1]
  NLG42_23345 [UUW09022.1]
  NLG42_04795 [UUW10121.1]
  NLG42_05000 [UUW10160.1]
  NLG42_00605 [UUW09325.1]
GT4
  NLG42_01020 [UUW11589.1]
  NLG42_11730 [UUW11451.1]
  NLG42_11740 [UUW11453.1]
  NLG42_11300 [UUW11368.1]
  NLG42_04780 [UUW10118.1]
  NLG42_15285 [UUW07463.1]
  NLG42_01570 [UUW09500.1]
  NLG42_01430 [UUW09472.1]
  NLG42_01460 [UUW09478.1]
  NLG42_19155 [UUW08214.1]
  NLG42_21055 (BshA) [UUW08579.1]
GT4+GT4
  NLG42_01435 [UUW09473.1]
GT5
  NLG42_14965 [UUW07400.1]
  NLG42_03905 (fragment) [UUW09950.1]
GT9
  NLG42_08320 [UUW10808.1]
  NLG42_13060 [UUW07033.1]
  NLG42_04840 [UUW10130.1]
GT19
  NLG42_06850 (LpxB) [UUW10520.1]
GT28
  NLG42_08785 (MurG) [UUW10897.1]
GT30
  NLG42_08390 [UUW10820.1]
GT51
  NLG42_07375 (PbpC) [UUW10625.1]
  NLG42_03930 [UUW09955.1]
  NLG42_04210 [UUW10009.1]
  NLG42_02920 (MtgA) [UUW09757.1]
GT119
  NLG42_06980 (RodA) [UUW10546.1]
  NLG42_08780 [UUW10896.1]
GT121
  NLG42_04775 [UUW10117.1]
GT122
  NLG42_01555 [UUW09497.1]
GTnc
  NLG42_07455 [UUW11602.1]
  NLG42_12650 [UUW06954.1]
  NLG42_01040 [UUW09404.1]
  NLG42_01550 (fragment) [UUW09496.1]
  NLG42_02620 [UUW09699.1]
PL1
  NLG42_18420 [UUW08070.1]
  NLG42_18385 [UUW08063.1]
  NLG42_18395 [UUW08065.1]
PL1+CBM77
  NLG42_05775 [UUW10311.1]
PL10+CE8
  NLG42_18895 (PelA) [UUW08162.1]
PL11
  NLG42_18800 [UUW08143.1]
PL12
  NLG42_15400 [UUW07486.1]
  NLG42_15405 [UUW07487.1]
PL15
  NLG42_15365 [UUW07479.1]
  NLG42_15370 [UUW07480.1]
CE4
  NLG42_07860 [UUW10719.1]
  NLG42_05040 [UUW10168.1]
CE8
  NLG42_18410 [UUW08068.1]
CE9
  NLG42_18070 (NagA) [UUW08003.1]
CE11
  NLG42_15575 [UUW07521.1]
CE12
  NLG42_18885 [UUW08160.1]
CE12+CE12
  NLG42_18820 [UUW08147.1]
CE14
  NLG42_22685 (Bshb1) [UUW08893.1]
CE19
  NLG42_18350 [UUW08056.1]
CE20
  NLG42_10390 [UUW11196.1]
  NLG42_18430 [UUW08072.1]
  NLG42_18055 [UUW08000.1]
  NLG42_18850 [UUW08153.1]
  NLG42_23855 [UUW09119.1]
CBM48+GH13
  NLG42_14975 (GlgB) [UUW07402.1]
CBM50
  NLG42_01165 [UUW09429.1]
CBM50+CBM50+CBM50+CBM50
  NLG42_12320 [UUW11569.1]
  NLG42_10130 [UUW11151.1]
  NLG42_12325 [UUW11570.1]
CBM98+CBM48+GH13
  NLG42_06750 [UUW10501.1]
CBMnc
  NLG42_17990 [UUW07987.1]